Organism: Halorubrum kocurii JCM 14978. Proteins placed by automatic annotation (unreviewed entries).

Sub-pathway: AMP from ADP
Step 1 of 1: adenylate kinase (EC 2.7.4.3). Genes: adk (C468_07462, M0P5D6)
  AMP + ATP = 2 ADP [RHEA:12973]

Pathway: AMP biosynthesis via salvage pathway (purine metabolism) in Halorubrum kocurii JCM 14978.
